A KEGG organism pathway
Organism: Bosea vaviloviae (Prokaryotes > Bacteria > Alphaproteobacteria > Allobosea)
Genes are placed on KEGG's reference pathway by orthology. The organism may not use every step.

Reaction sequence 1 (genes listed for only part of it):
1) D-Erythrose 4-phosphate <=> 4-Phospho-D-erythronate. Reaction R01825. No gene is listed for this step.
2) 4-Phospho-D-erythronate <=> 2-Oxo-3-hydroxy-4-phosphobutanoate. Reaction R04210. No gene is listed for this step.
3) 2-Oxo-3-hydroxy-4-phosphobutanoate <=> O-Phospho-4-hydroxy-L-threonine. O-Phospho-4-hydroxy-L-threonine + 2-Oxoglutarate <=> 2-Oxo-3-hydroxy-4-phosphobutanoate + L-Glutamate (R05085, EC 2.6.1.52). Catalysed by phosphoserine aminotransferase: BHK69_00660.
4) O-Phospho-4-hydroxy-L-threonine => 2-Amino-3-oxo-4-phosphonooxybutyrate. O-Phospho-4-hydroxy-L-threonine + NAD+ <=> 2-Amino-3-oxo-4-phosphonooxybutyrate + NADH + H+ (R05681, EC 1.1.1.262). Catalysed by 4-hydroxythreonine-4-phosphate dehydrogenase: BHK69_16585, BHK69_20355.
5) 2-Amino-3-oxo-4-phosphonooxybutyrate => 3-Amino-2-oxopropyl phosphate. 2-Amino-3-oxo-4-phosphonooxybutyrate <=> 3-Amino-2-oxopropyl phosphate + CO2 (R07406, EC 1.1.1.262). Catalysed by 4-hydroxythreonine-4-phosphate dehydrogenase: BHK69_16585, BHK69_20355.
6) 3-Amino-2-oxopropyl phosphate => Pyridoxine phosphate. 3-Amino-2-oxopropyl phosphate + 1-Deoxy-D-xylulose 5-phosphate <=> Pyridoxine phosphate + Orthophosphate + 2 H2O (R05838, EC 2.6.99.2). Catalysed by pyridoxine 5-phosphate synthase: BHK69_16750.
7) Pyridoxine phosphate => Pyridoxal phosphate. Pyridoxine phosphate + Oxygen <=> Hydrogen peroxide + Pyridoxal phosphate (R00278, EC 1.4.3.5). Catalysed by pyridoxamine 5'-phosphate oxidase: BHK69_27690.

Further reactions:
- O-Phospho-4-hydroxy-L-threonine => 4-Hydroxy-L-threonine. O-Phospho-4-hydroxy-L-threonine + H2O <=> 4-Hydroxy-L-threonine + Orthophosphate (R05086, EC 4.2.3.1). Catalysed by threonine synthase: BHK69_31130, BHK69_11010, BHK69_02915.
- Pyridoxine <=> Pyridoxal. Pyridoxine + NADP+ <=> Pyridoxal + NADPH + H+ (R01708, EC 1.1.1.65). Catalysed by pyridoxine 4-dehydrogenase: BHK69_22285.
- Pyridoxal => Pyridoxal phosphate. ATP + Pyridoxal <=> ADP + Pyridoxal phosphate (R00174, EC 2.7.1.35). Catalysed by pyridoxine kinase: BHK69_24750.
- Pyridoxine <=> Pyridoxal. Pyridoxine + Oxygen <=> Pyridoxal + Hydrogen peroxide (R01711, EC 1.4.3.5). Catalysed by pyridoxamine 5'-phosphate oxidase: BHK69_27690.
- Pyridoxine => Pyridoxine phosphate. ATP + Pyridoxine <=> ADP + Pyridoxine phosphate (R01909, EC 2.7.1.35). Catalysed by pyridoxine kinase: BHK69_24750.
- Pyridoxamine phosphate => Pyridoxal phosphate. Pyridoxamine phosphate + H2O + Oxygen <=> Pyridoxal phosphate + Ammonia + Hydrogen peroxide (R00277, EC 1.4.3.5). Catalysed by pyridoxamine 5'-phosphate oxidase: BHK69_27690.
- Pyridoxamine <=> Pyridoxal. Pyridoxamine + H2O + Oxygen <=> Pyridoxal + Ammonia + Hydrogen peroxide (R01710, EC 1.4.3.5). Catalysed by pyridoxamine 5'-phosphate oxidase: BHK69_27690.
- Pyridoxamine => Pyridoxamine phosphate. ATP + Pyridoxamine <=> ADP + Pyridoxamine phosphate (R02493, EC 2.7.1.35). Catalysed by pyridoxine kinase: BHK69_24750.

This pathway is Vitamin B6 metabolism - Bosea vaviloviae.
KEGG pathway bvv00750
Class: Metabolism > Metabolism of cofactors and vitamins
